Pathway: Phosphonate and phosphinate metabolism - Pipistrellus kuhlii (Kuhl's pipistrelle)
KEGG pathway pkl00440
Organism: Pipistrellus kuhlii (Kuhl's pipistrelle) (Eukaryotes > Animals > Mammals > Chiroptera)
Projected from a reference pathway through KEGG orthologs, so not all of it need apply to this organism.
Class: Metabolism > Metabolism of other amino acids

## Reactions
* 2-Aminoethylphosphonate => CMP-2-aminoethylphosphonate. CTP + 2-Aminoethylphosphonate <=> Diphosphate + CMP-2-aminoethylphosphonate (R04247, EC 2.7.7.14). Catalysed by ethanolamine-phosphate cytidylyltransferase: PCYT2 (118704523).
* CMP-2-aminoethylphosphonate => Diacylglyceryl-2-aminoethylphosphonate. CMP-2-aminoethylphosphonate + 1,2-Diacyl-sn-glycerol <=> CMP + Diacylglyceryl-2-aminoethylphosphonate (R04920, EC 2.7.8.1). Catalysed by ethanolaminephosphotransferase: SELENOI (118717220); choline/ethanolamine phosphotransferase: CEPT1 (118727497).
* N-Trimethyl-2-aminoethylphosphonate => CMP-N-trimethyl-2-aminoethylphosphonate. CTP + N-Trimethyl-2-aminoethylphosphonate <=> Diphosphate + CMP-N-trimethyl-2-aminoethylphosphonate (R02590, EC 2.7.7.15). Catalysed by choline-phosphate cytidylyltransferase: PCYT1B (118719838), PCYT1A (118722497).
* CMP-N-trimethyl-2-aminoethylphosphonate => Diacylglyceryl-N-trimethyl-2-aminoethylphosphonate. CMP-N-trimethyl-2-aminoethylphosphonate + 1,2-Diacyl-sn-glycerol <=> CMP + Diacylglyceryl-N-trimethyl-2-aminoethylphosphonate (R04922, EC 2.7.8.2). Catalysed by diacylglycerol cholinephosphotransferase: CHPT1 (118730824); choline/ethanolamine phosphotransferase: CEPT1.
